Myo-inositol degradation into D-glucuronate in Calidris pygmaea

Class: Polyol metabolism. Proteins placed by automatic annotation (unreviewed entries).

Sub-pathway: D-glucuronate from myo-inositol
Step 1 of 1: inositol oxygenase (EC 1.13.99.1). Genes: ENSCPGG00000011691.1 (A0A8C3K0B8)
  myo-inositol + O2 = D-glucuronate + H2O + H(+) [RHEA:23696]
